L-proline biosynthesis in Acinetobacter bereziniae LMG 1003 = CIP 70.12

Class: Amino-acid biosynthesis. Proteins placed by automatic annotation (unreviewed entries).

Sub-pathway: L-glutamate 5-semialdehyde from L-glutamate
Step 1 of 2: glutamate 5-kinase (EC 2.7.2.11). Genes: proB (F938_01063, N9ETG5)
  L-glutamate + ATP = L-glutamyl 5-phosphate + ADP [RHEA:14877]
Step 2 of 2: glutamate-5-semialdehyde dehydrogenase (EC 1.2.1.41). Genes: proA (F938_03435, N9D0R4)
  L-glutamate 5-semialdehyde + phosphate + NADP(+) = L-glutamyl 5-phosphate + NADPH + H(+) [RHEA:19541]

Sub-pathway: L-proline from L-glutamate 5-semialdehyde
Step 1 of 1: pyrroline-5-carboxylate reductase (EC 1.5.1.2). Genes: proC (F938_01700, N9DGP2)
  L-proline + NADP(+) = (S)-1-pyrroline-5-carboxylate + NADPH + 2 H(+) [RHEA:14109]
  L-proline + NAD(+) = (S)-1-pyrroline-5-carboxylate + NADH + 2 H(+) [RHEA:14105]
